# Two-component system - Aequorivita marisscotiae
KEGG pathway aequ02020
Organism: Aequorivita marisscotiae (Prokaryotes > Bacteria > Bacteroidota > Aequorivita)
Derived from the reference map by orthology, which does not show that the pathway is active here.
Only part of this genome's gene assignments is listed here.
Class: Environmental Information Processing > Signal transduction

[Interactions and regulation (reference wiring, genes placed by orthology)]
  Orthophosphate is linked to QCQ61_03290 [phoR] (relation type not given).

[Genes]
  QCQ61_11845: glutaminase [K01425; EC 3.5.1.2]
  wecB (QCQ61_04445): UDP-N-acetylglucosamine 2-epimerase (non-hydrolysing) [K01791; EC 5.1.3.14]
  wecB (QCQ61_13580): UDP-N-acetylglucosamine 2-epimerase (non-hydrolysing) [K01791; EC 5.1.3.14]
  dnaA (QCQ61_00005): chromosomal replication initiator protein [K02313]
  rpoN (QCQ61_06085): RNA polymerase sigma-54 factor [K03092]
  QCQ61_03290: ATP-binding protein [K07636; EC 2.7.13.3]
  QCQ61_13265: polysaccharide biosynthesis tyrosine autokinase [K16692; EC 2.7.10.3]
  QCQ61_00010: low molecular weight phosphotyrosine protein phosphatase [K25307; EC 3.1.3.48]
